Organism: Lipotes vexillifer. Proteins placed by automatic annotation (unreviewed entries).

Sub-pathway: 5-phospho-alpha-D-ribose 1-diphosphate from D-ribose 5-phosphate (route I)
Step 1 of 1: ribose-phosphate diphosphokinase (EC 2.7.6.1). Genes: PRPS2 (A0A340X0G6)
  D-ribose 5-phosphate + ATP = 5-phospho-alpha-D-ribose 1-diphosphate + AMP + H(+) [RHEA:15609]

Not placed at a step:
Other members. Genes: PRPS1 (A0A340X636)

Pathway: 5-phospho-alpha-D-ribose 1-diphosphate biosynthesis (metabolic intermediate biosynthesis) in Lipotes vexillifer.
